altered insulin signaling pathway
Ictidomys tridecemlineatus, Rat Genome Database Pathway Ontology annotations

An insulin signaling pathway that deviates from what its normal course should be. Deregulation of insulin signaling can have profound health consequences due to its potential to alter glucose and energy homeostasis.

Identifier: PW:0000596
Parent terms: is a insulin signaling pathway; is a altered energy homeostasis pathway; is a altered peptide and protein hormone signaling pathway; is a altered glucose homeostasis pathway
Evidence codes: ISO sequence orthology

Genes annotated directly (2):
- Ins (insulin): ISO PMID:9809695
- Insr (insulin receptor): ISO PMID:9809695
